Organism: Danio rerio

Inferred computationally, by protein orthology, from the curated human pathway; names of forms and residue numbers follow that pathway's proteins.

Steps in order:

Step 1: Formation of RAD52 heptameric ring structure complexes
Equation: 7 RAD52 -> RAD52 heptamer
Location: nucleoplasm
Where:
  RAD52 heptamer = complex of 7 RAD52
Evidence (PubMed): 10744977, 12226092, 12370410, 12191481
Next: step 2

Step 2: ABL1 phosphorylates RAD52
Equation: RAD52 heptamer + 7 ATP -> 7 ADP + p-Y104-RAD52 heptamer
Location: nucleoplasm
Catalysed by: p-S456-ABL1 homologue F8W2F9, protein tyrosine kinase activity (EC 2.7.10.2)
Where:
  p-Y104-RAD52 heptamer = complex of 7 phospho-rad52 homologue F1QXE3
  phospho-rad52 homologue F1QXE3: with O4'-phospho-L-tyrosine at 104
  p-S456-ABL1 homologue F8W2F9: with O-phospho-L-serine at 456
Evidence (PubMed): 21804533
Follows, from another pathway: Activated ATM phosphorylates ABL1
Next: step 3

Step 3: Association of RAD52 with the RPA complex at resected DNA DSBs
Equation: ATR:ATRIP:p-RPA:3' overhanging ssDNA-DSBs:p-MRN:p-S1981,Ac-K3016-ATM:KAT5:BRCA1-C complex:EXO1,DNA2:BLM,WRN:p-S990,Ac-K1249-BRIP1:RAD17:RFC:RAD9:HUS1:RAD1:RHNO1:TOPBP1 + p-Y104-RAD52 heptamer -> p-Y104-RAD52:p-RPA:ATR:ATRIP:3' overhanging ssDNA-DSBs:p-MRN:p-S1981,Ac-K3016-ATM:KAT5:BRCA1-C complex:EXO1,DNA2:BLM,WRN:p-S990,Ac-K1249-BRIP1:RAD17:RFC:RAD9:HUS1:RAD1:RHNO1:TOPBP1
Location: nucleoplasm
Where:
  ATR:ATRIP:p-RPA:3' overhanging ssDNA-DSBs:p-MRN:p-S1981,Ac-K3016-ATM:KAT5:BRCA1-C complex:EXO1,DNA2:BLM,WRN:p-S990,Ac-K1249-BRIP1:RAD17:RFC:RAD9:HUS1:RAD1:RHNO1:TOPBP1 = complex of RAD9:HUS1:RAD1, RAD17:RFC, RHNO1, EXO1,DNA2:BLM,WRN, phospho-brip1, ATR:ATRIP:p-RPA:3' overhanging ssDNA-DSBs:p-MRN:p-S1981,Ac-K3016-ATM:KAT5:BRCA1-C complex, TOPBP1
  RAD9:HUS1:RAD1 = complex of Ghost homologue of HUS1, RAD1, RAD9
  RAD9 = any of RAD9A, RAD9B
  RAD17:RFC = complex of RFC4, RFC3, Ghost homologue of RFC2, RFC5, RAD17
  EXO1,DNA2:BLM,WRN = any of DNA2:BLM:TOP3A:RMI1:RMI2, DNA2:WRN
  DNA2:BLM:TOP3A:RMI1:RMI2 = complex of DNA2 homologue A0A8M9PSF9, BLM:TOP3A:RMI1:RMI2
  BLM:TOP3A:RMI1:RMI2 = complex of RMI2, Ghost homologue of BLM, TOP3A, RMI1
  DNA2:WRN = complex of DNA2 homologue A0A8M9PSF9, WRN
  phospho-brip1: with O-phospho-L-serine at 990, N6-acetyl-L-lysine at 1249
  ATR:ATRIP:p-RPA:3' overhanging ssDNA-DSBs:p-MRN:p-S1981,Ac-K3016-ATM:KAT5:BRCA1-C complex = complex of p-RPA:3' overhanging ssDNA-DSBs:p-MRN:p-S1981,Ac-K3016-ATM:KAT5:BRCA1-C complex, ATR:ATRIP
  p-RPA:3' overhanging ssDNA-DSBs:p-MRN:p-S1981,Ac-K3016-ATM:KAT5:BRCA1-C complex = complex of p-RPA heterotrimer, 3' overhanging ssDNA-DSBs:p-MRN:p-S1981,Ac-K3016-ATM:KAT5, BRCA1-C complex
  p-RPA heterotrimer = complex of RPA3, phospho-rpa2, RPA1
  phospho-rpa2: with O-phospho-L-serine at 33
  3' overhanging ssDNA-DSBs:p-MRN:p-S1981,Ac-K3016-ATM:KAT5 = complex of 3' overhanging ssDNA-DSBs:p-MRN, kat5a, phospho-atm
  3' overhanging ssDNA-DSBs:p-MRN = complex of 3' overhanging DNA at resected DSB ends, p-MRN
  p-MRN = complex of phospho-nbn, RAD50, MRE11A
  phospho-nbn: with O-phospho-L-serine at 343
  phospho-atm: with O-phospho-L-serine at 1981, N6-acetyl-L-lysine at 3016
  BRCA1-C complex = complex of p-S327,T847,T859-RBBP8 homotetramer, Ghost homologue of p-5S-BRCA1:p-2T-BARD1
  p-S327,T847,T859-RBBP8 homotetramer = complex of 4 phospho-rbbp8 {O-phospho-L-serine at 327, O-phospho-L-threonine at 847, O-phospho-L-threonine at 859}
  ATR:ATRIP = complex of Ghost homologue of ATR, ATRIP
  p-Y104-RAD52:p-RPA:ATR:ATRIP:3' overhanging ssDNA-DSBs:p-MRN:p-S1981,Ac-K3016-ATM:KAT5:BRCA1-C complex:EXO1,DNA2:BLM,WRN:p-S990,Ac-K1249-BRIP1:RAD17:RFC:RAD9:HUS1:RAD1:RHNO1:TOPBP1 = complex of ATR:ATRIP:p-RPA:3' overhanging ssDNA-DSBs:p-MRN:p-S1981,Ac-K3016-ATM:KAT5:BRCA1-C complex:EXO1,DNA2:BLM,WRN:p-S990,Ac-K1249-BRIP1:RAD17:RFC:RAD9:HUS1:RAD1:RHNO1:TOPBP1, p-Y104-RAD52 heptamer
Evidence (PubMed): 12379650, 12750383, 12139939, 21804533, 10921897, 8702565, 18757400
Follows, from another pathway: ATR phosphorylates RPA2
Next: step 4

Step 4: Association of RAD51 with RAD52:DNA double-strand break ends
Equation: p-Y104-RAD52:p-RPA:ATR:ATRIP:3' overhanging ssDNA-DSBs:p-MRN:p-S1981,Ac-K3016-ATM:KAT5:BRCA1-C complex:EXO1,DNA2:BLM,WRN:p-S990,Ac-K1249-BRIP1:RAD17:RFC:RAD9:HUS1:RAD1:RHNO1:TOPBP1 + RAD51 -> RAD51:p-Y104-RAD52:p-RPA:ATR:ATRIP:3' overhanging ssDNA-DSBs:p-MRN:p-S1981,Ac-K3016-ATM:KAT5:BRCA1-C complex:EXO1,DNA2:BLM,WRN:p-S990,Ac-K1249-BRIP1:RAD17:RFC:RAD9:HUS1:RAD1:RHNO1:TOPBP1
Location: nucleoplasm
Where:
  RAD51:p-Y104-RAD52:p-RPA:ATR:ATRIP:3' overhanging ssDNA-DSBs:p-MRN:p-S1981,Ac-K3016-ATM:KAT5:BRCA1-C complex:EXO1,DNA2:BLM,WRN:p-S990,Ac-K1249-BRIP1:RAD17:RFC:RAD9:HUS1:RAD1:RHNO1:TOPBP1 = complex of p-Y104-RAD52:p-RPA:ATR:ATRIP:3' overhanging ssDNA-DSBs:p-MRN:p-S1981,Ac-K3016-ATM:KAT5:BRCA1-C complex:EXO1,DNA2:BLM,WRN:p-S990,Ac-K1249-BRIP1:RAD17:RFC:RAD9:HUS1:RAD1:RHNO1:TOPBP1, RAD51
Evidence (PubMed): 21804533, 10212258, 10438626, 18539610, 15485900, 12370410, 9837724
Next: step 5

Step 5: RAD52 promotes single strand annealing at resected DNA DSBs
Equation: RAD51:p-Y104-RAD52:p-RPA:ATR:ATRIP:3' overhanging ssDNA-DSBs:p-MRN:p-S1981,Ac-K3016-ATM:KAT5:BRCA1-C complex:EXO1,DNA2:BLM,WRN:p-S990,Ac-K1249-BRIP1:RAD17:RFC:RAD9:HUS1:RAD1:RHNO1:TOPBP1 -> RAD51:p-Y104-RAD52:p-RPA:ATR:ATRIP:DNA DSBs with annealed 3' ssDNA overhangs and displaced flaps:p-MRN:p-S1981,Ac-K3016-ATM:KAT5:BRCA1-C complex:EXO1,DNA2:BLM,WRN:p-S990,Ac-K1249-BRIP1:RAD17:RFC:RAD9:HUS1:RAD1:RHNO1:TOPBP1
Location: nucleoplasm
Catalysed by: RAD51:p-Y104-RAD52:p-RPA:ATR:ATRIP:3' overhanging ssDNA-DSBs:p-MRN:p-S1981,Ac-K3016-ATM:KAT5:BRCA1-C complex:EXO1,DNA2:BLM,WRN:p-S990,Ac-K1249-BRIP1:RAD17:RFC:RAD9:HUS1:RAD1:RHNO1:TOPBP1, annealing activity (active unit: p-Y104-RAD52 heptamer)
Where:
  RAD51:p-Y104-RAD52:p-RPA:ATR:ATRIP:DNA DSBs with annealed 3' ssDNA overhangs and displaced flaps:p-MRN:p-S1981,Ac-K3016-ATM:KAT5:BRCA1-C complex:EXO1,DNA2:BLM,WRN:p-S990,Ac-K1249-BRIP1:RAD17:RFC:RAD9:HUS1:RAD1:RHNO1:TOPBP1 = complex of RAD51, p-Y104-RAD52:p-RPA:ATR:ATRIP:DNA DSBs with annealed 3' ssDNA overhangs and displaced flaps:p-MRN:p-S1981,Ac-K3016-ATM:KAT5:BRCA1-C complex:EXO1,DNA2:BLM,WRN:p-S990,Ac-K1249-BRIP1:RAD17:RFC:RAD9:HUS1:RAD1:RHNO1:TOPBP1
  p-Y104-RAD52:p-RPA:ATR:ATRIP:DNA DSBs with annealed 3' ssDNA overhangs and displaced flaps:p-MRN:p-S1981,Ac-K3016-ATM:KAT5:BRCA1-C complex:EXO1,DNA2:BLM,WRN:p-S990,Ac-K1249-BRIP1:RAD17:RFC:RAD9:HUS1:RAD1:RHNO1:TOPBP1 = complex of ATR:ATRIP:p-RPA:DNA DSBs with annealed 3' ssDNA overhangs and displaced flaps:p-MRN:p-S1981,Ac-K3016-ATM:KAT5:BRCA1-C complex:EXO1,DNA2:BLM,WRN:p-S990,Ac-K1249-BRIP1:RAD17:RFC:RAD9:HUS1:RAD1:RHNO1:TOPBP1, p-Y104-RAD52 heptamer
  ATR:ATRIP:p-RPA:DNA DSBs with annealed 3' ssDNA overhangs and displaced flaps:p-MRN:p-S1981,Ac-K3016-ATM:KAT5:BRCA1-C complex:EXO1,DNA2:BLM,WRN:p-S990,Ac-K1249-BRIP1:RAD17:RFC:RAD9:HUS1:RAD1:RHNO1:TOPBP1 = complex of RAD9:HUS1:RAD1, RAD17:RFC, RHNO1, EXO1,DNA2:BLM,WRN, ATR:ATRIP:p-RPA:DNA DSBs with annealed 3' ssDNA overhangs and displaced flaps:p-MRN:p-S1981,Ac-K3016-ATM:KAT5:BRCA1-C complex, phospho-brip1, TOPBP1
  ATR:ATRIP:p-RPA:DNA DSBs with annealed 3' ssDNA overhangs and displaced flaps:p-MRN:p-S1981,Ac-K3016-ATM:KAT5:BRCA1-C complex = complex of p-RPA:DNA DSBs with annealed 3' ssDNA overhangs and displaced flaps:p-MRN:p-S1981,Ac-K3016-ATM:KAT5:BRCA1-C complex, ATR:ATRIP
  p-RPA:DNA DSBs with annealed 3' ssDNA overhangs and displaced flaps:p-MRN:p-S1981,Ac-K3016-ATM:KAT5:BRCA1-C complex = complex of DNA DSB with annealed 3' ssDNA overhangs and displaced flaps:p-MRN:p-S1981,Ac-K3016-ATM:KAT5, p-RPA heterotrimer, BRCA1-C complex
  DNA DSB with annealed 3' ssDNA overhangs and displaced flaps:p-MRN:p-S1981,Ac-K3016-ATM:KAT5 = complex of DNA DSB with annealed 3' ssDNA overhangs and displaced flaps:p-MRN, kat5a, phospho-atm
  DNA DSB with annealed 3' ssDNA overhangs and displaced flaps:p-MRN = complex of DNA DSB with annealed 3' overhanging ssDNA and flaps, p-MRN
Evidence (PubMed): 11571269, 18539610, 10921897, 15485900, 12370410
Next: step 6

Step 6: ERCC1:XPF binds DNA DSBs with annealed 3' ssDNA overhangs and displaced flaps generated by SSA
Equation: RAD51:p-Y104-RAD52:p-RPA:ATR:ATRIP:DNA DSBs with annealed 3' ssDNA overhangs and displaced flaps:p-MRN:p-S1981,Ac-K3016-ATM:KAT5:BRCA1-C complex:EXO1,DNA2:BLM,WRN:p-S990,Ac-K1249-BRIP1:RAD17:RFC:RAD9:HUS1:RAD1:RHNO1:TOPBP1 + ERCC1:ERCC4 -> ERCC1:ERCC4:RAD51:p-Y104-RAD52:p-RPA:ATR:ATRIP:DNA DSBs with annealed 3' ssDNA overhangs and displaced flaps:p-MRN:p-S1981,Ac-K3016-ATM:KAT5:BRCA1-C complex:EXO1,DNA2:BLM,WRN:p-S990,Ac-K1249-BRIP1:RAD17:RFC:RAD9:HUS1:RAD1:RHNO1:TOPBP1
Location: nucleoplasm
Where:
  ERCC1:ERCC4 = complex of ERCC1, ERCC4
  ERCC1:ERCC4:RAD51:p-Y104-RAD52:p-RPA:ATR:ATRIP:DNA DSBs with annealed 3' ssDNA overhangs and displaced flaps:p-MRN:p-S1981,Ac-K3016-ATM:KAT5:BRCA1-C complex:EXO1,DNA2:BLM,WRN:p-S990,Ac-K1249-BRIP1:RAD17:RFC:RAD9:HUS1:RAD1:RHNO1:TOPBP1 = complex of RAD51:p-Y104-RAD52:p-RPA:ATR:ATRIP:DNA DSBs with annealed 3' ssDNA overhangs and displaced flaps:p-MRN:p-S1981,Ac-K3016-ATM:KAT5:BRCA1-C complex:EXO1,DNA2:BLM,WRN:p-S990,Ac-K1249-BRIP1:RAD17:RFC:RAD9:HUS1:RAD1:RHNO1:TOPBP1, ERCC1:ERCC4
Evidence (PubMed): 14734547
Next: step 7

Step 7: ERCC1:XPF cleaves flaps generated by SSA
Equation: ERCC1:ERCC4:RAD51:p-Y104-RAD52:p-RPA:ATR:ATRIP:DNA DSBs with annealed 3' ssDNA overhangs and displaced flaps:p-MRN:p-S1981,Ac-K3016-ATM:KAT5:BRCA1-C complex:EXO1,DNA2:BLM,WRN:p-S990,Ac-K1249-BRIP1:RAD17:RFC:RAD9:HUS1:RAD1:RHNO1:TOPBP1 -> ERCC1:ERCC4:RAD51:p-Y104-RAD52:p-RPA:ATR:ATRIP:SSB-dsDNA with inter-SSA deletion:Flaps:p-MRN:p-S1981,Ac-K3016-ATM:KAT5:BRCA1-C complex:EXO1,DNA2:BLM,WRN:p-S990,Ac-K1249-BRIP1:RAD17:RFC:RAD9:HUS1:RAD1:RHNO1:TOPBP1
Location: nucleoplasm
Catalysed by: ERCC1:ERCC4:RAD51:p-Y104-RAD52:p-RPA:ATR:ATRIP:DNA DSBs with annealed 3' ssDNA overhangs and displaced flaps:p-MRN:p-S1981,Ac-K3016-ATM:KAT5:BRCA1-C complex:EXO1,DNA2:BLM,WRN:p-S990,Ac-K1249-BRIP1:RAD17:RFC:RAD9:HUS1:RAD1:RHNO1:TOPBP1, DNA endonuclease activity (active unit: ERCC1:ERCC4)
Where:
  ERCC1:ERCC4:RAD51:p-Y104-RAD52:p-RPA:ATR:ATRIP:SSB-dsDNA with inter-SSA deletion:Flaps:p-MRN:p-S1981,Ac-K3016-ATM:KAT5:BRCA1-C complex:EXO1,DNA2:BLM,WRN:p-S990,Ac-K1249-BRIP1:RAD17:RFC:RAD9:HUS1:RAD1:RHNO1:TOPBP1 = complex of ERCC1:ERCC4, RAD51:p-Y104-RAD52:p-RPA:ATR:ATRIP:SSB-dsDNA with inter-SSA deletion:Flaps:p-MRN:p-S1981,Ac-K3016-ATM:KAT5:BRCA1-C complex:EXO1,DNA2:BLM,WRN:p-S990,Ac-K1249-BRIP1:RAD17:RFC:RAD9:HUS1:RAD1:RHNO1:TOPBP1
  RAD51:p-Y104-RAD52:p-RPA:ATR:ATRIP:SSB-dsDNA with inter-SSA deletion:Flaps:p-MRN:p-S1981,Ac-K3016-ATM:KAT5:BRCA1-C complex:EXO1,DNA2:BLM,WRN:p-S990,Ac-K1249-BRIP1:RAD17:RFC:RAD9:HUS1:RAD1:RHNO1:TOPBP1 = complex of p-Y104-RAD52:p-RPA:ATR:ATRIP:SSB-dsDNA with inter-SSA deletion:Flaps:p-MRN:p-S1981,Ac-K3016-ATM:KAT5:BRCA1-C complex:EXO1,DNA2:BLM,WRN:p-S990,Ac-K1249-BRIP1:RAD17:RFC:RAD9:HUS1:RAD1:RHNO1:TOPBP1, RAD51
  p-Y104-RAD52:p-RPA:ATR:ATRIP:SSB-dsDNA with inter-SSA deletion:Flaps:p-MRN:p-S1981,Ac-K3016-ATM:KAT5:BRCA1-C complex:EXO1,DNA2:BLM,WRN:p-S990,Ac-K1249-BRIP1:RAD17:RFC:RAD9:HUS1:RAD1:RHNO1:TOPBP1 = complex of ATR:ATRIP:p-RPA:SSB-dsDNA with inter-SSA deletion:Flaps:p-MRN:p-S1981,Ac-K3016-ATM:KAT5:BRCA1-C complex:EXO1,DNA2:BLM,WRN:p-S990,Ac-K1249-BRIP1:RAD17:RFC:RAD9:HUS1:RAD1:RHNO1:TOPBP1, p-Y104-RAD52 heptamer
  ATR:ATRIP:p-RPA:SSB-dsDNA with inter-SSA deletion:Flaps:p-MRN:p-S1981,Ac-K3016-ATM:KAT5:BRCA1-C complex:EXO1,DNA2:BLM,WRN:p-S990,Ac-K1249-BRIP1:RAD17:RFC:RAD9:HUS1:RAD1:RHNO1:TOPBP1 = complex of RAD9:HUS1:RAD1, RAD17:RFC, RHNO1, ATR:ATRIP:p-RPA:SSB-dsDNA with inter-SSA deletion:Flaps:p-MRN:p-S1981,Ac-K3016-ATM:KAT5:BRCA1-C complex, EXO1,DNA2:BLM,WRN, phospho-brip1, TOPBP1
  ATR:ATRIP:p-RPA:SSB-dsDNA with inter-SSA deletion:Flaps:p-MRN:p-S1981,Ac-K3016-ATM:KAT5:BRCA1-C complex = complex of p-RPA:SSB-dsDNA with inter-SSA deletion:Flaps:p-MRN:p-S1981,Ac-K3016-ATM:KAT5:BRCA1-C complex, ATR:ATRIP
  p-RPA:SSB-dsDNA with inter-SSA deletion:Flaps:p-MRN:p-S1981,Ac-K3016-ATM:KAT5:BRCA1-C complex = complex of p-RPA heterotrimer, 2 Flap, BRCA1-C complex, SSB-dsDNA with inter-SSA deletion, kat5a, p-MRN, phospho-atm
Evidence (PubMed): 18541667, 17962301, 14734547
Next: step 8

Step 8: LIG1 binds SSA sites
Equation: LIG1 + ERCC1:ERCC4:RAD51:p-Y104-RAD52:p-RPA:ATR:ATRIP:SSB-dsDNA with inter-SSA deletion:Flaps:p-MRN:p-S1981,Ac-K3016-ATM:KAT5:BRCA1-C complex:EXO1,DNA2:BLM,WRN:p-S990,Ac-K1249-BRIP1:RAD17:RFC:RAD9:HUS1:RAD1:RHNO1:TOPBP1 -> LIG1:ERCC1:ERCC4:RAD51:p-Y104-RAD52:p-RPA:ATR:ATRIP:SSB-dsDNA with inter-SSA deletion:Flaps:p-MRN:p-S1981,Ac-K3016-ATM:KAT5:BRCA1-C complex:EXO1,DNA2:BLM,WRN:p-S990,Ac-K1249-BRIP1:RAD17:RFC:RAD9:HUS1:RAD1:RHNO1:TOPBP1
Location: nucleoplasm
Where:
  LIG1:ERCC1:ERCC4:RAD51:p-Y104-RAD52:p-RPA:ATR:ATRIP:SSB-dsDNA with inter-SSA deletion:Flaps:p-MRN:p-S1981,Ac-K3016-ATM:KAT5:BRCA1-C complex:EXO1,DNA2:BLM,WRN:p-S990,Ac-K1249-BRIP1:RAD17:RFC:RAD9:HUS1:RAD1:RHNO1:TOPBP1 = complex of LIG1, ERCC1:ERCC4:RAD51:p-Y104-RAD52:p-RPA:ATR:ATRIP:SSB-dsDNA with inter-SSA deletion:Flaps:p-MRN:p-S1981,Ac-K3016-ATM:KAT5:BRCA1-C complex:EXO1,DNA2:BLM,WRN:p-S990,Ac-K1249-BRIP1:RAD17:RFC:RAD9:HUS1:RAD1:RHNO1:TOPBP1
Evidence (PubMed): 11698410, 37569794, 39360606

Participating genes (31): A0A0R4IT14, A0A8M9PSF9, F1QXE3, F8W2F9, atm, atrip, brip1, ercc1, ercc4, kat5a, lig1, mre11a, nbn, rad1, rad17, rad50, rad51, rad9a, rad9b, rbbp8, rfc3, rfc4, rfc5, rhno1, rmi1, rmi2, rpa1, rpa2, rpa3, top3a, topbp1

Pathway: HDR through Single Strand Annealing (SSA)
Reactome R-DRE-5685938

Part of: HDR through Homologous Recombination (HRR) or Single Strand Annealing (SSA)

Evidence (PubMed): 17928296, 25122754, 12139939, 21804533, 22977173, 21240188, 17962301, 21325134, 15485900, 14734547, 9837724, 21052091, 17965729, 10212258, 18539610, 10921897, 12370410, 19357644, 12791985